# Pentose and glucuronate interconversions - Zophobihabitans entericus
KEGG pathway orb00040
Organism: Zophobihabitans entericus (Prokaryotes > Bacteria > other Gammaproteobacteria > Zophobihabitans)
Derived from the reference map by orthology, which does not show that the pathway is active here.
Class: Metabolism > Carbohydrate metabolism

Glucuronate degradation, glucuronate => pyruvate + glyceraldehyde-3P (module M00061, complete in this genome):
1. D-Glucuronate <=> D-Fructuronate (R01482, EC 5.3.1.12). Catalysed by glucuronate isomerase: uxaC (IPMB12_01235).
2. D-Fructuronate <=> D-Mannonate. D-Mannonate + NAD+ <=> D-Fructuronate + NADH + H+ (R02454, EC 1.1.1.57). Catalysed by fructuronate reductase: IPMB12_01230.
3. D-Mannonate <=> 2-Dehydro-3-deoxy-D-gluconate. D-Mannonate <=> 2-Dehydro-3-deoxy-D-gluconate + H2O (R05606, EC 4.2.1.8). Catalysed by mannonate dehydratase: uxuA (IPMB12_01220).
4. 2-Dehydro-3-deoxy-D-gluconate <=> 2-Dehydro-3-deoxy-6-phospho-D-gluconate. ATP + 2-Dehydro-3-deoxy-D-gluconate <=> ADP + 2-Dehydro-3-deoxy-6-phospho-D-gluconate (R01541, EC 2.7.1.45). Catalysed by 2-dehydro-3-deoxygluconokinase: IPMB12_04435, IPMB12_08735.
5. 2-Dehydro-3-deoxy-6-phospho-D-gluconate <=> Pyruvate + D-Glyceraldehyde 3-phosphate. 2-Dehydro-3-deoxy-6-phospho-D-gluconate <=> D-Glyceraldehyde 3-phosphate + Pyruvate (R05605, EC 4.1.2.14). Catalysed by 2-dehydro-3-deoxyphosphogluconate aldolase / (4S)-4-hydroxy-2-oxoglutarate aldolase: IPMB12_05125, IPMB12_11205.

Further reactions:
Xylitol <=> D-Xylulose. Xylitol + NAD+ <=> D-Xylulose + NADH + H+ (R01896, EC 1.1.1.14). Catalysed by L-iditol 2-dehydrogenase: IPMB12_11695.
D-Xylulose <=> D-Xylulose 5-phosphate. ATP + D-Xylulose <=> ADP + D-Xylulose 5-phosphate (R01639, EC 2.7.1.17). Catalysed by xylulokinase: xylB (IPMB12_05825), IPMB12_11690.
D-Glucose 1-phosphate => UDP-glucose. UTP + D-Glucose 1-phosphate <=> Diphosphate + UDP-glucose (R00289, EC 2.7.7.9). Catalysed by UTP--glucose-1-phosphate uridylyltransferase: galU (IPMB12_11610).
D-Galacturonate <=> D-Tagaturonate (R01983, EC 5.3.1.12). Catalysed by glucuronate isomerase: uxaC.
D-Altronate => 2-Dehydro-3-deoxy-D-gluconate. D-Altronate <=> 2-Dehydro-3-deoxy-D-gluconate + H2O (R01540, EC 4.2.1.7). Catalysed by altronate hydrolase: IPMB12_04005.
L-Xylulose 1-phosphate <=> Glycerone phosphate + Glycolaldehyde (R01785, EC 4.1.2.19). Catalysed by rhamnulose-1-phosphate aldolase: rhaD (IPMB12_09965).
2-Dehydro-3-deoxy-D-xylonate <=> Pyruvate. 2-Dehydro-3-deoxy-D-xylonate <=> Pyruvate + Glycolaldehyde (R01782, EC 4.1.2.28). Catalysed by 2-dehydro-3-deoxy-D-pentonate aldolase: IPMB12_09380.
D-Xylose <=> D-Xylulose (R01432, EC 5.3.1.5). Catalysed by xylose isomerase: xylA (IPMB12_05820).
5-Dehydro-4-deoxy-D-glucuronate <=> (4S)-4,6-Dihydroxy-2,5-dioxohexanoate (R04383, EC 5.3.1.17). Catalysed by 4-deoxy-L-threo-5-hexosulose-uronate ketol-isomerase: kduI (IPMB12_08715).
2-Dehydro-3-deoxy-D-gluconate <=> (4S)-4,6-Dihydroxy-2,5-dioxohexanoate. 2-Dehydro-3-deoxy-D-gluconate + NAD+ <=> (4S)-4,6-Dihydroxy-2,5-dioxohexanoate + NADH + H+ (R01542, EC 1.1.1.127). Catalysed by 2-dehydro-3-deoxy-D-gluconate 5-dehydrogenase: kduD (IPMB12_08710).
D-Ribulose 5-phosphate <=> D-Xylulose 5-phosphate (R01529, EC 5.1.3.1). Catalysed by ribulose-phosphate 3-epimerase: IPMB12_02110, rpe (IPMB12_02245).
L-Ribulose 5-phosphate <=> D-Xylulose 5-phosphate (R05850, EC 5.1.3.4). Catalysed by L-ribulose-5-phosphate 4-epimerase: IPMB12_01440.

Modules complete in this genome:
Glucuronate degradation, glucuronate => pyruvate + glyceraldehyde-3P (M00061)
